Organism: Brassica rapa
Source: MapMan bin assignment (PLAZA 5.0)

Hydroxyproline-rich glycoprotein activities (121):
BraA01t00143Z, BraA01t00429Z, BraA01t00586Z, BraA01t01017Z, BraA01t01187Z, BraA01t01911Z, BraA01t01922Z, BraA01t02186Z, BraA01t02421Z, BraA01t02676Z, BraA01t02822Z, BraA01t03368Z, BraA01t03385Z, BraA01t03627Z, BraA01t04118Z, BraA01t04166Z, BraA01t04437Z, BraA02t04746Z, BraA02t04976Z, BraA02t05031Z, BraA02t06016Z, BraA02t06176Z, BraA02t07451Z, BraA02t07530Z, BraA02t07695Z,
BraA02t09235Z, BraA02t09248Z, BraA03t09487Z, BraA03t09634Z, BraA03t09662Z, BraA03t09797Z, BraA03t10421Z, BraA03t10425Z, BraA03t10687Z, BraA03t11231Z, BraA03t11931Z, BraA03t12028Z, BraA03t12046Z, BraA03t12290Z, BraA03t12409Z, BraA03t12930Z, BraA03t13254Z, BraA03t13430Z, BraA03t13504Z, BraA03t13575Z, BraA03t13643Z, BraA03t13695Z, BraA03t15107Z, BraA03t15317Z, BraA03t15572Z,
BraA04t15778Z, BraA04t15981Z, BraA04t16257Z, BraA04t16403Z, BraA04t17062Z, BraA04t17327Z, BraA04t17486Z, BraA04t17722Z, BraA04t18202Z, BraA04t18233Z, BraA04t18846Z, BraA04t18949Z, BraA04t18955Z, BraA05t19006Z, BraA05t19036Z, BraA05t19425Z, BraA05t19520Z, BraA05t19953Z, BraA05t21478Z, BraA05t22485Z, BraA05t22560Z, BraA06t23247Z, BraA06t24130Z, BraA06t24664Z, BraA06t25056Z,
BraA06t25239Z, BraA06t25740Z, BraA06t25885Z, BraA06t26021Z, BraA06t26041Z, BraA06t26548Z, BraA06t27614Z, BraA07t28282Z, BraA07t28844Z, BraA07t29107Z, BraA07t29519Z, BraA07t29606Z, BraA07t29899Z, BraA07t30062Z, BraA07t30168Z, BraA07t30253Z, BraA07t30561Z, BraA07t31589Z, BraA08t32134Z, BraA08t32419Z, BraA08t32821Z, BraA08t33686Z, BraA08t33829Z, BraA08t34734Z, BraA08t34917Z,
BraA08t35226Z, BraA09t37264Z, BraA09t37692Z, BraA09t38575Z, BraA09t38677Z, BraA09t39547Z, BraA09t40210Z, BraA09t40738Z, BraA09t40867Z, BraA09t40972Z, BraA09t41024Z, BraA09t41099Z, BraA09t41759Z, BraA10t42509Z, BraA10t43169Z, BraA10t43393Z, BraA10t43861Z, BraA10t44152Z, BraA10t44766Z, BraA10t45039Z, BraSC79t46688Z

Expansin activities (49):
BraA01t00005Z, BraA01t00007Z, BraA01t01899Z, BraA01t01955Z, BraA02t04713Z, BraA02t04841Z, BraA02t05279Z, BraA02t05986Z, BraA02t06651Z, BraA02t08346Z, BraA02t08627Z, BraA02t08651Z, BraA03t09449Z, BraA03t11453Z, BraA03t11506Z, BraA03t12333Z, BraA03t13078Z, BraA03t14115Z, BraA03t14859Z, BraA04t16156Z, BraA04t16863Z, BraA04t17191Z, BraA04t17764Z, BraA04t18473Z, BraA04t18560Z,
BraA05t19180Z, BraA05t19643Z, BraA05t19797Z, BraA05t22225Z, BraA06t24095Z, BraA06t26904Z, BraA06t26933Z, BraA06t27216Z, BraA06t27771Z, BraA07t27794Z, BraA07t29320Z, BraA07t29648Z, BraA07t31172Z, BraA08t34882Z, BraA08t35201Z, BraA08t35666Z, BraA09t36028Z, BraA09t36980Z, BraA09t39517Z, BraA09t40302Z, BraA09t41725Z, BraA10t45135Z, BraA10t45367Z, BraSC90t46713Z

MapMan bin: Cell wall organisation > cell wall proteins
Identifier: 21.4
Parent bin: Cell wall organisation
Child terms with annotated genes: Cell wall organisation > cell wall proteins > hydroxyproline-rich glycoprotein activities (121); Cell wall organisation > cell wall proteins > expansin activities (49)
